Pathway: Galactose metabolism - Methylomarinovum caldicuralii
KEGG pathway mcau00052
Organism: Methylomarinovum caldicuralii (Prokaryotes > Bacteria > other Gammaproteobacteria > Methylomarinovum)
The steps and any description are KEGG's general ones. This genome's genes are matched to them by orthology.
Class: Metabolism > Carbohydrate metabolism

Reactions
* UDP-alpha-D-galactose <=> UDP-glucose. UDP-glucose <=> UDP-alpha-D-galactose (R00291, EC 5.1.3.2). Catalysed by UDP-glucose 4-epimerase: MIT9_P1264.
* D-Tagatose 6-phosphate <=> D-Tagatose 1,6-bisphosphate. D-Tagatose 6-phosphate + ATP <=> D-Tagatose 1,6-bisphosphate + ADP (R03236, EC 2.7.1.11). Catalysed by ATP-dependent phosphofructokinase / diphosphate-dependent phosphofructokinase: MIT9_P1487.
* alpha-D-Glucose <=> alpha-D-Glucose 6-phosphate. ATP + alpha-D-Glucose <=> ADP + alpha-D-Glucose 6-phosphate (R01786, EC 2.7.1.2). Catalysed by glucokinase: MIT9_P0137.
* D-Glucose 1-phosphate <=> UDP-glucose. UTP + D-Glucose 1-phosphate <=> Diphosphate + UDP-glucose (R00289, EC 2.7.7.9). Catalysed by UTP--glucose-1-phosphate uridylyltransferase: MIT9_P0814.
* D-Glucose 1-phosphate <=> alpha-D-Glucose 6-phosphate (R00959, EC 5.4.2.2). Catalysed by phosphoglucomutase: MIT9_P2475; phosphomannomutase / phosphoglucomutase: MIT9_P2259.
